Enterobacterial common antigen biosynthesis in Photorhabdus laumondii subsp. laumondii TTO1

Class: Bacterial outer membrane biogenesis. Proteins placed by automatic annotation (unreviewed entries).

Member: dTDP-4-amino-4,6-dideoxygalactose transaminase (EC 2.6.1.59). Genes: wecE (plu4655, Q7MYM2)
  dTDP-4-amino-4,6-dideoxy-alpha-D-galactose + 2-oxoglutarate = dTDP-4-dehydro-6-deoxy-alpha-D-glucose + L-glutamate [RHEA:10368]
Member: UDP-N-acetylglucosamine 2-epimerase (non-hydrolyzing) (EC 5.1.3.14). Genes: wecB (plu4660, Q7MYL7)
  UDP-N-acetyl-alpha-D-glucosamine = UDP-N-acetyl-alpha-D-mannosamine [RHEA:17213]
Member: UDP-N-acetyl-D-mannosamine dehydrogenase (EC 1.1.1.336). Genes: wecC (plu4659, Q7MYL8)
  UDP-N-acetyl-alpha-D-mannosamine + 2 NAD(+) + H2O = UDP-N-acetyl-alpha-D-mannosaminouronate + 2 NADH + 3 H(+) [RHEA:25780]
Member: UDP-N-acetylglucosamine--undecaprenyl-phosphate N-acetylglucosaminephosphotransferase (EC 2.7.8.33). Genes: wecA (plu4662, Q7MYL5)
  di-trans,octa-cis-undecaprenyl phosphate + UDP-N-acetyl-alpha-D-glucosamine = N-acetyl-alpha-D-glucosaminyl-di-trans,octa-cis-undecaprenyl diphosphate + UMP [RHEA:28090]
Member: dTDP-4-amino-4,6-dideoxy-D-galactose acyltransferase (EC 2.3.1.210). Genes: wecD (plu4656, Q7MYM1)
  dTDP-4-amino-4,6-dideoxy-alpha-D-galactose + acetyl-CoA = dTDP-4-acetamido-4,6-dideoxy-alpha-D-galactose + CoA + H(+) [RHEA:34443]
Other members. Genes: wzzE (plu4661, Q7MYL6), wzxE (plu4654, Q7MYM3)
